Pathway: D-Amino acid metabolism - Rhizobium esperanzae
KEGG pathway rez00470
Organism: Rhizobium esperanzae (Prokaryotes > Bacteria > Alphaproteobacteria > Rhizobium)
Genes are placed on KEGG's reference pathway by orthology. The organism may not use every step.
Class: Metabolism > Metabolism of other amino acids

[Reactions]
  1-Pyrroline-4-hydroxy-2-carboxylate => 2,5-Dioxopentanoate. 1-Pyrroline-4-hydroxy-2-carboxylate + H2O <=> 2,5-Dioxopentanoate + Ammonia (R02280, EC 3.5.4.22). Catalysed by 1-pyrroline-4-hydroxy-2-carboxylate deaminase: AMJ99_PA00054.
  D-Ornithine <=> 5-Amino-2-oxopentanoic acid. D-Ornithine + 2-Oxo acid <=> 5-Amino-2-oxopentanoic acid + D-Amino acid (R02459, EC 2.6.1.21). Catalysed by D-alanine transaminase: dat (AMJ99_CH02117).
  D-Arginine <=> 5-Guanidino-2-oxopentanoate. D-Arginine + 2-Oxo acid <=> 5-Guanidino-2-oxopentanoate + D-Amino acid (R02924, EC 2.6.1.21). Catalysed by D-alanine transaminase: dat.
  L-Alanine <=> D-Alanine (R00401, EC 5.1.1.1). Catalysed by alanine racemase: alr (AMJ99_CH01559), dadX (AMJ99_PD00515).
  D-Alanine <=> Pyruvate. D-Alanine + 2-Oxoglutarate <=> Pyruvate + D-Glutamate (R01148, EC 2.6.1.21). Catalysed by D-alanine transaminase: dat.
  D-Alanine => D-Alanyl-D-alanine. ATP + 2 D-Alanine <=> ADP + Orthophosphate + D-Alanyl-D-alanine (R01150, EC 6.3.2.4). Catalysed by D-alanine-D-alanine ligase: AMJ99_PB00069, ddlA (AMJ99_CH02602), ddl (AMJ99_CH03008).
  D-Alanine <=> Pyruvate. D-Amino acid + Pyruvate <=> 2-Oxo acid + D-Alanine (R01344, EC 2.6.1.21). Catalysed by D-alanine transaminase: dat.
  L-Aspartate <=> D-Aspartate (R00491, EC 5.1.1.13). Catalysed by aspartate racemase: AMJ99_CH02924.
  D-Glutamine => D-Glutamate. D-Glutamine + H2O <=> D-Glutamate + Ammonia (R01579, EC 3.5.1.2). Catalysed by glutaminase: glsA (AMJ99_CH02444); phosphoribosylformylglycinamidine synthase subunit PurQ / glutaminase: purQ (AMJ99_CH02414).
  D-Glutamate => UDP-N-acetylmuramoyl-L-alanyl-D-glutamate. ATP + UDP-N-acetylmuramoyl-L-alanine + D-Glutamate <=> ADP + Orthophosphate + UDP-N-acetylmuramoyl-L-alanyl-D-glutamate (R02783, EC 6.3.2.9). Catalysed by UDP-N-acetylmuramoylalanine--D-glutamate ligase: murD (AMJ99_CH03014).
  N-Acetyl-D-glutamate <=> N-Acetyl-L-glutamate (R13097, EC 5.1.1.25). Catalysed by L-Ala-D/L-Glu epimerase / N-acetyl-D-glutamate racemase: AMJ99_CH02484.
  L-Glutamate <=> D-Glutamate (R00260, EC 5.1.1.3). Catalysed by glutamate racemase: murI (AMJ99_CH02448).
  D-Serine <=> Pyruvate. D-Serine <=> Pyruvate + Ammonia (R00221, EC 4.3.1.18). Catalysed by D-serine dehydratase: AMJ99_PA00234.
  D-Phenylalanine => Phenylpyruvate. D-Phenylalanine + H2O + Quinone <=> Phenylpyruvate + Ammonia + Hydroquinone (R01374, EC 1.4.5.1). Catalysed by D-amino-acid dehydrogenase: dadA (AMJ99_PD00514).
  D-Phenylalanine <=> Phenylpyruvate. D-Phenylalanine + 2-Oxoglutarate <=> Phenylpyruvate + D-Glutamate (R01582, EC 2.6.1.21). Catalysed by D-alanine transaminase: dat.
  LL-2,6-Diaminoheptanedioate <=> meso-2,6-Diaminoheptanedioate (R02735, EC 5.1.1.7). Catalysed by diaminopimelate epimerase: dapF-2 (AMJ99_PB00070), dapF-1 (AMJ99_CH04231).
  meso-2,6-Diaminoheptanedioate => L-Lysine. meso-2,6-Diaminoheptanedioate <=> L-Lysine + CO2 (R00451, EC 4.1.1.20). Catalysed by diaminopimelate decarboxylase: lysA (AMJ99_CH04072).
  D-Lysine => 6-Amino-2-oxohexanoate. D-Lysine + 2-Oxo acid <=> 6-Amino-2-oxohexanoate + D-Amino acid (R02851, EC 2.6.1.21). Catalysed by D-alanine transaminase: dat.
